Fatty acid biosynthesis in Duganella phyllosphaerae

Class: Lipid metabolism. Proteins placed by automatic annotation (unreviewed entries).

Member: enoyl-[acyl-carrier-protein] reductase (NADH) (EC 1.3.1.9). Genes: fabI_2 (DUPY_48830, A0A1E7W8N2), fabI_1 (DUPY_12770, A0A1E7X4N6)
  a 2,3-saturated acyl-[ACP] + NAD(+) = a (2E)-enoyl-[ACP] + NADH + H(+) [RHEA:10240]
Member: beta-ketoacyl-[acyl-carrier-protein] synthase III (EC 2.3.1.180). Genes: fabH_3 (DUPY_05300, A0A1E7X6G3)
  malonyl-[ACP] + acetyl-CoA + H(+) = 3-oxobutanoyl-[ACP] + CO2 + CoA [RHEA:12080]
Member: 3-oxoacyl-[acyl-carrier-protein] reductase (EC 1.1.1.100). Genes: fabG_3 (DUPY_05280, A0A1E7X6X4)
  a (3R)-hydroxyacyl-[ACP] + NADP(+) = a 3-oxoacyl-[ACP] + NADPH + H(+) [RHEA:17397]
Member: beta-ketoacyl-[acyl-carrier-protein] synthase I (EC 2.3.1.41); beta-ketoacyl-[acyl-carrier-protein] synthase II (EC 2.3.1.179). Genes: fabF_1 (DUPY_05260, A0A1E7X6L5)
  a fatty acyl-[ACP] + malonyl-[ACP] + H(+) = a 3-oxoacyl-[ACP] + holo-[ACP] + CO2 [RHEA:22836]
  (9Z)-hexadecenoyl-[ACP] + malonyl-[ACP] + H(+) = 3-oxo-(11Z)-octadecenoyl-[ACP] + holo-[ACP] + CO2 [RHEA:55040]
Other members. Genes: accB (DUPY_39050, A0A1E7WEA5), acpP_2 (DUPY_05270, A0A1E7X6N3)
